Fatty acid biosynthesis in Pontibacillus chungwhensis BH030062

Class: Lipid metabolism. Proteins placed by automatic annotation (unreviewed entries).

Member: beta-ketoacyl-[acyl-carrier-protein] synthase III (EC 2.3.1.180); branched-chain beta-ketoacyl-[acyl-carrier-protein] synthase (EC 2.3.1.300). Genes: fabH (N780_03370, A0A0A2VAL2)
  malonyl-[ACP] + acetyl-CoA + H(+) = 3-oxobutanoyl-[ACP] + CO2 + CoA [RHEA:12080]
  2-methylpropanoyl-CoA + malonyl-[ACP] + H(+) = 4-methyl-3-oxopentanoyl-[ACP] + CO2 + CoA [RHEA:42268]
  butanoyl-CoA + malonyl-[ACP] + H(+) = 3-oxohexanoyl-[ACP] + CO2 + CoA [RHEA:42248]
  3-methylbutanoyl-CoA + malonyl-[ACP] + H(+) = 5-methyl-3-oxohexanoyl-[ACP] + CO2 + CoA [RHEA:42272]
  hexanoyl-CoA + malonyl-[ACP] + H(+) = 3-oxooctanoyl-[ACP] + CO2 + CoA [RHEA:42256]
  propanoyl-CoA + malonyl-[ACP] + H(+) = 3-oxopentanoyl-[ACP] + CO2 + CoA [RHEA:42244]
  (2S)-2-methylbutanoyl-CoA + malonyl-[ACP] + H(+) = (4S)-4-methyl-3-oxohexanoyl-[ACP] + CO2 + CoA [RHEA:42276]
  pentanoyl-CoA + malonyl-[ACP] + H(+) = 3-oxoheptanoyl-[ACP] + CO2 + CoA [RHEA:42252]
  heptanoyl-CoA + malonyl-[ACP] + H(+) = 3-oxononanoyl-[ACP] + CO2 + CoA [RHEA:42260]
Member: 3-oxoacyl-[acyl-carrier-protein] reductase (EC 1.1.1.100). Genes: N780_10770 (A0A0A2UX39)
  a (3R)-hydroxyacyl-[ACP] + NADP(+) = a 3-oxoacyl-[ACP] + NADPH + H(+) [RHEA:17397]
Member: beta-ketoacyl-[acyl-carrier-protein] synthase I (EC 2.3.1.41); beta-ketoacyl-[acyl-carrier-protein] synthase II (EC 2.3.1.179). Genes: N780_03365 (A0A0A2US23)
  a fatty acyl-[ACP] + malonyl-[ACP] + H(+) = a 3-oxoacyl-[ACP] + holo-[ACP] + CO2 [RHEA:22836]
  (9Z)-hexadecenoyl-[ACP] + malonyl-[ACP] + H(+) = 3-oxo-(11Z)-octadecenoyl-[ACP] + holo-[ACP] + CO2 [RHEA:55040]
Other members. Genes: acpP (N780_10775, A0A0A2V1D8), N780_16370 (A0A0A2VE52)
